Pathway: Taurine and hypotaurine metabolism - Helicobacter cholecystus
KEGG pathway hcl00430
Organism: Helicobacter cholecystus (Prokaryotes > Bacteria > Campylobacterota > Helicobacter)
Derived from the reference map by orthology, which does not show that the pathway is active here.
Class: Metabolism > Metabolism of other amino acids

Phosphate acetyltransferase-acetate kinase pathway, acetyl-CoA => acetate (module M00579, complete in this genome)
1. Acetyl-CoA <=> Acetyl phosphate. Acetyl-CoA + Orthophosphate <=> CoA + Acetyl phosphate (R00230, EC 2.3.1.8). Catalysed by phosphate acetyltransferase: pta (NCTC13205_00631).
2. Acetyl phosphate <=> Acetate. ATP + Acetate <=> ADP + Acetyl phosphate (R00315, EC 2.7.2.1). Catalysed by acetate kinase: ackA (NCTC13205_00630).

Modules complete in this genome
  Phosphate acetyltransferase-acetate kinase pathway, acetyl-CoA => acetate (M00579)
